# Treponema phagedenis B36.5

Carbohydrate-active enzymes of this genome, by CAZy family (locus or protein name [GenBank protein]).
Taxonomy ID: 162
Lineage: cellular organisms; Bacteria; Pseudomonadati; Spirochaetota; Spirochaetia; Treponematales; Treponemataceae; Treponema
Glycoside Hydrolases (GH) in 32 proteins; GlycosylTransferases (GT) in 14 proteins; Carbohydrate Esterases (CE) in 1 proteins; Carbohydrate-Binding Modules (CBM) in 9 proteins

GH1 (1): FUT82_07765 [QEJ97900.1]
GH2 (2): FUT82_15995 [QEJ99341.1]; FUT82_00195 (UidA) [QEJ96581.1]
GH3 (3): FUT82_00185 [QEJ96579.1]; FUT82_14325 [QEJ99051.1]; FUT82_10755 [QEJ98428.1]
GH4 (2): FUT82_16540 [QEJ99437.1]; FUT82_16190 [QEJ99372.1]
GH13 (1): FUT82_09735 [QEJ98248.1]
GH18 (1): FUT82_15440 [QEJ99239.1]
GH20 (2): FUT82_07365 [QEJ97830.1]; FUT82_10895 [QEJ98452.1]
GH23 (2): FUT82_10920 [QEJ98457.1]; FUT82_06385 [QEJ97655.1]
GH23+CBM50+CBM50 (1): FUT82_08770 [QEJ98080.1]
GH29 (2): FUT82_15445 [QEJ99240.1]; FUT82_11665 [QEJ98588.1]
GH33 (1): FUT82_13880 [QEJ98971.1]
GH35 (1): FUT82_03080 [QEJ97065.1]
GH38 (1): FUT82_03790 [QEJ97195.1]
GH57 (2): FUT82_15495 [QEJ99250.1]; FUT82_06130 [QEJ97613.1]
GH63 (1): FUT82_09345 [QEJ98184.1]
GH77 (2): FUT82_07515 (MalQ) [QEJ97856.1]; FUT82_07830 [QEJ97912.1]
GH95 (1): FUT82_08735 [QEJ98074.1]
GH123 (1): FUT82_03355 (fragment) [QEJ97114.1]
GH130 (1): FUT82_11530 [QEJ98563.1]
GH170 (1): FUT82_04565 [QEJ97334.1]
GH171 (1): FUT82_11395 [QEJ98541.1]
GHnc (1): FUT82_07740 [QEJ99615.1]
GT4 (3): FUT82_08540 [QEJ98037.1]; FUT82_08555 [QEJ98040.1]; FUT82_06625 [QEJ97702.1]
GT5 (2): FUT82_13725 (GlgA) [QEJ98948.1]; FUT82_13545 [QEJ98918.1]
GT26 (1): FUT82_16500 [QEJ99430.1]
GT28 (2): FUT82_06885 (MurG) [QEJ97745.1]; FUT82_06645 [QEJ97706.1]
GT35 (1): FUT82_15965 [QEJ99336.1]
GT51 (2): FUT82_07635 [QEJ97878.1]; FUT82_11810 (PbpC) [QEJ98615.1]
GT56 (1): FUT82_08575 [QEJ98044.1]
GT119 (2): FUT82_06505 (FtsW) [QEJ97678.1]; FUT82_13335 (RodA) [QEJ98879.1]
CE9 (1): FUT82_10715 (NagA) [QEJ98422.1]
CBM48+GH13 (1): FUT82_00070 (GlgX) [QEJ96557.1]
CBM50 (3): FUT82_07625 [QEJ97876.1]; FUT82_10925 [QEJ98458.1]; FUT82_15720 [QEJ99293.1]
CBM50+CBM50 (3): FUT82_11755 [QEJ98604.1]; FUT82_11760 [QEJ98605.1]; FUT82_14765 [QEJ99129.1]
CBMnc (1): FUT82_05255 [QEJ97463.1]